Galactose metabolism in Brevibacillus brevis FJAT 0809 GLX
Subsystem of AGORA2 Brevibacillus brevis FJAT 0809 GLX, a genome-scale metabolic model of Brevibacillus brevis FJAT 0809 GLX, version 2.01. It holds 8 reactions and 14 genes.

1. 2-dehydro-3-deoxy-6-phosphogalactonate aldolase, EC 4.1.2.21
   2-Dehydro-3-deoxy-D-galactonate 6-phosphate <-> Glyceraldehyde 3-phosphate + Pyruvate  (cytosol)
   Genes: WP_016742558.1 or MYS_RS0100835 or WP_016738832.1

2. Tagatose-bisphosphate aldolase, EC 4.1.2.40
   D-Tagatose 1,6-biphosphate <-> Dihydroxyacetone phosphate + Glyceraldehyde 3-phosphate  (cytosol)
   Genes: MYS_RS0104495

3. Galactose-1-Phosphate Uridylyltransferase, EC 2.7.7.10, 2.7.7.64
   D-galactopyranose 1-phosphate + H+ + UTP <-> Diphosphate + UDP-D-galactose(2-)  (cytosol)
   Genes: MYS_RS0122435

4. UDPglucose 4-Epimerase, EC 5.1.3.2
   UDPglucose <-> UDP-D-galactose(2-)  (cytosol)
   Genes: WP_016740416.1 or MYS_RS0116610 or MYS_RS0109310 or MYS_RS0103580 or MYS_RS0103565 or MYS_RS0110880 or MYS_RS0121200

5. UTP-Glucose-1-Phosphate Uridylyltransferase, EC 2.7.7.9
   D-Glucose 1-phosphate + H+ + UTP <-> Diphosphate + UDPglucose  (cytosol)

6. 3-Ketolactose galactohydrolase
   3-Ketolactose + H2O <-> 3-Keto-beta-D-galactose + beta D-glucose  (cytosol)
   Genes: WP_016740282.1

7. b-galactosidase, EC 3.2.1.23
   H2O + Lactose -> D-Galactose + D-glucose  (cytosol)
   Genes: WP_016740282.1 or WP_016740282.1

8. L-galactose:NAD+ 1-oxidoreductase
   L-Galactose + NAD+ <-> L-Galactono-1,4-lactone + H+ + NADH  (cytosol)
   Genes: WP_016743579.1